One subsystem of AGORA2 Haemophilus parainfluenzae HK2019, a genome-scale metabolic model of Haemophilus parainfluenzae HK2019, version 2.01: 187 reactions and 49 genes (part 2 of 2).
Reactions are grouped by the subsystem they have in other AGORA2 strains.

- H+ + Phosphatidylserine (14-methyl-hexadecanoyl, anteiso-C17) -> CO2 + Phosphatidylethanolamine (14-methyl-hexadecanoyl, anteiso-C17) in the cytoplasm. anteisoheptadecanoyl-phosphatidylserine decarboxylase (EC 4.1.1.65), encoded by HMPREF1119_RS02985 or WP_005699795.1. MetaNetX MNXR28690.
- Glycerol 3-phosphate + H+ + fa1coa,Iso-C14:0 CoA Isotetradecanoyl-CoA -> 1-isotetradecanoyl-sn-glycerol 3-phosphate (12-methyl-tridecanoyl, iso-C14) + CoA in the cytoplasm. isotetradecanoyl-glycerol-3-phosphate O-acyltransferase (EC 2.3.1.15), encoded by WP_005697345.1 or HMPREF1119_RS03425 or (HMPREF1119_RS05380 and HMPREF1119_RS04725). MetaNetX MNXR28664.
- 1-isotetradecanoyl-sn-glycerol 3-phosphate (12-methyl-tridecanoyl, iso-C14) + fa1coa,Iso-C14:0 CoA Isotetradecanoyl-CoA -> CoA + H+ + 1,2-diisotetradecanoyl-sn-glycerol 3-phosphate (12-methyl-tridecanoyl, iso-C14) in the cytoplasm. isotetradecanoyl-1-acylglycerol-3-phosphate O-acyltransferase (EC 2.3.1.51), encoded by HMPREF1119_RS04670 or WP_005697324.1 or HMPREF1119_RS00855. MetaNetX MNXR28673.
- CTP + H+ + 1,2-diisotetradecanoyl-sn-glycerol 3-phosphate (12-methyl-tridecanoyl, iso-C14) -> CDP-1,2-diisotetradecanoylglycerol (12-methyl-tridecanoyl, iso-C14) + Diphosphate in the cytoplasm. isotetradecanoyl-phosphatidate cytidylyltransferase (EC 2.7.7.41), encoded by HMPREF1119_RS00850 or HMPREF1119_RS02845 or WP_005699770.1 or WP_032804016.1. MetaNetX MNXR80503.
- CDP-1,2-diisotetradecanoylglycerol (12-methyl-tridecanoyl, iso-C14) + Glycerol 3-phosphate -> CMP + H+ + Phosphatidylglycerophosphate (12-methyltridecanoyl, iso-C14) in the cytoplasm. isotetradecanoyl-CDPdiacylglycerolsn-glycerol-3-phosphate 3-phosphatidyltransferase (EC 2.7.8.5), encoded by pgsA or HMPREF1119_RS02085 or HMPREF1119_RS00860. MetaNetX MNXR28718.
- H2O + Phosphatidylglycerophosphate (12-methyltridecanoyl, iso-C14) -> Phosphatidylglycerol (12-methyltridecanoyl, iso-C14) + phosphate in the cytoplasm. isotetradecanoyl-Phosphatidylglycerophosphate phosphohydrolase (EC 3.1.3.27), encoded by WP_005699029.1 or HMPREF1119_RS07425 or HMPREF1119_RS02220. MetaNetX MNXR28724.
- CDP-1,2-diisotetradecanoylglycerol (12-methyl-tridecanoyl, iso-C14) + L-serine -> CMP + H+ + Phosphatidylserine (12-methyl-tridecanoyl, iso-C14) in the cytoplasm. isotetradecanoyl-CDPdiacylglycerol-serine O-phosphatidyltransferase (EC 2.7.8.8), encoded by HMPREF1119_RS02980. MetaNetX MNXR28685.
- H+ + Phosphatidylserine (12-methyl-tridecanoyl, iso-C14) -> CO2 + Phosphatidylethanolamine (12-methyl-tridecanoyl, iso-C14) in the cytoplasm. isotetradecanoyl-phosphatidylserine decarboxylase (EC 4.1.1.65), encoded by WP_005699795.1 or HMPREF1119_RS02985. MetaNetX MNXR28691.
- Glycerol 3-phosphate + H+ + fa3coa,Iso-C15:0 CoA Isopentadecanoyl-CoA -> 1-isopentadecanoyl-sn-glycerol 3-phosphate (13-methyl-tetradecanoyl, iso-C15) + CoA in the cytoplasm. isopentadecanoyl-glycerol-3-phosphate O-acyltransferase (EC 2.3.1.15), encoded by HMPREF1119_RS03425 or WP_005697345.1 or (HMPREF1119_RS04725 and HMPREF1119_RS05380). MetaNetX MNXR28665.
- 1-isopentadecanoyl-sn-glycerol 3-phosphate (13-methyl-tetradecanoyl, iso-C15) + fa3coa,Iso-C15:0 CoA Isopentadecanoyl-CoA -> CoA + H+ + 1,2-diisopentadecanoyl-sn-glycerol 3-phosphate (13-methyl-tetradecanoyl, iso-C15) in the cytoplasm. isopentadecanoyl-1-acylglycerol-3-phosphate O-acyltransferase (EC 2.3.1.51), encoded by WP_005697324.1 or HMPREF1119_RS04670 or HMPREF1119_RS00855. MetaNetX MNXR28674.
- CTP + H+ + 1,2-diisopentadecanoyl-sn-glycerol 3-phosphate (13-methyl-tetradecanoyl, iso-C15) -> CDP-1,2-diisopentadecanoylglycerol (13-methyl-tetradecanoyl, iso-C15) + Diphosphate in the cytoplasm. isopentadecanoyl-phosphatidate cytidylyltransferase (EC 2.7.7.41), encoded by WP_032804016.1 or WP_005699770.1 or HMPREF1119_RS02845 or HMPREF1119_RS00850. MetaNetX MNXR80504.
- CDP-1,2-diisopentadecanoylglycerol (13-methyl-tetradecanoyl, iso-C15) + Glycerol 3-phosphate -> CMP + H+ + Phosphatidylglycerophosphate (13-methyltetradecanoyl, iso-C15) in the cytoplasm. isopentadecanoyl-CDPdiacylglycerolsn-glycerol-3-phosphate 3-phosphatidyltransferase (EC 2.7.8.5), encoded by HMPREF1119_RS00860 or pgsA or HMPREF1119_RS02085. MetaNetX MNXR28719.
- H2O + Phosphatidylglycerophosphate (13-methyltetradecanoyl, iso-C15) -> Phosphatidylglycerol (13-methyltetradecanoyl, iso-C15) + phosphate in the cytoplasm. isopentadecanoyl-Phosphatidylglycerophosphate phosphohydrolase (EC 3.1.3.27), encoded by HMPREF1119_RS07425 or WP_005699029.1 or HMPREF1119_RS02220. MetaNetX MNXR28725.
- CDP-1,2-diisopentadecanoylglycerol (13-methyl-tetradecanoyl, iso-C15) + L-serine -> CMP + H+ + Phosphatidylserine (13-methyl-tetradecanoyl, iso-C15) in the cytoplasm. isopentadecanoyl-CDPdiacylglycerol-serine O-phosphatidyltransferase (EC 2.7.8.8), encoded by HMPREF1119_RS02980. MetaNetX MNXR28686.
- H+ + Phosphatidylserine (13-methyl-tetradecanoyl, iso-C15) -> CO2 + Phosphatidylethanolamine (13-methyl-tetradecanoyl, iso-C15) in the cytoplasm. isopentadecanoyl-phosphatidylserine decarboxylase (EC 4.1.1.65), encoded by HMPREF1119_RS02985 or WP_005699795.1. MetaNetX MNXR28692.
- Glycerol 3-phosphate + H+ + fa6coa,Iso-C16:0 CoA Isohexadecanoyl-CoA -> 1-isohexadecanoyl-sn-glycerol 3-phosphate (14-methyl-pentadecanoyl, iso-C16) + CoA in the cytoplasm. isohexadecanoyl-glycerol-3-phosphate O-acyltransferase (EC 2.3.1.15), encoded by HMPREF1119_RS03425 or WP_005697345.1 or (HMPREF1119_RS04725 and HMPREF1119_RS05380). MetaNetX MNXR28667.
- 1-isohexadecanoyl-sn-glycerol 3-phosphate (14-methyl-pentadecanoyl, iso-C16) + fa6coa,Iso-C16:0 CoA Isohexadecanoyl-CoA -> CoA + H+ + 1,2-diisohexadecanoyl-sn-glycerol 3-phosphate (14-methyl-pentadecanoyl, iso-C16) in the cytoplasm. isohexadecanoyl-1-acylglycerol-3-phosphate O-acyltransferase (EC 2.3.1.51), encoded by HMPREF1119_RS04670 or WP_005697324.1 or HMPREF1119_RS00855. MetaNetX MNXR28676.
- CTP + H+ + 1,2-diisohexadecanoyl-sn-glycerol 3-phosphate (14-methyl-pentadecanoyl, iso-C16) -> CDP-1,2-diisohexadecanoylglycerol (14-methyl-pentadecanoyl, iso-C16) + Diphosphate in the cytoplasm. isohexadecanoyl-phosphatidate cytidylyltransferase (EC 2.7.7.41), encoded by WP_032804016.1 or WP_005699770.1 or HMPREF1119_RS02845 or HMPREF1119_RS00850. MetaNetX MNXR80506.
- CDP-1,2-diisohexadecanoylglycerol (14-methyl-pentadecanoyl, iso-C16) + Glycerol 3-phosphate -> CMP + H+ + Phosphatidylglycerophosphate (14-methylpentadecanoyl, iso-C16) in the cytoplasm. isohexadecanoyl-CDPdiacylglycerolsn-glycerol-3-phosphate 3-phosphatidyltransferase (EC 2.7.8.5), encoded by HMPREF1119_RS00860 or pgsA or HMPREF1119_RS02085. MetaNetX MNXR28721.
- H2O + Phosphatidylglycerophosphate (14-methylpentadecanoyl, iso-C16) -> Phosphatidylglycerol (14-methylpentadecanoyl, iso-C16) + phosphate in the cytoplasm. isohexadecanoyl-Phosphatidylglycerophosphate phosphohydrolase (EC 3.1.3.27), encoded by WP_005699029.1 or HMPREF1119_RS07425 or HMPREF1119_RS02220. MetaNetX MNXR28727.
- CDP-1,2-diisohexadecanoylglycerol (14-methyl-pentadecanoyl, iso-C16) + L-serine -> CMP + H+ + Phosphatidylserine (14-methyl-pentadecanoyl, iso-C16) in the cytoplasm. isohexadecanoyl-CDPdiacylglycerol-serine O-phosphatidyltransferase (EC 2.7.8.8), encoded by HMPREF1119_RS02980. MetaNetX MNXR28688.
- H+ + Phosphatidylserine (14-methyl-pentadecanoyl, iso-C16) -> CO2 + Phosphatidylethanolamine (14-methyl-pentadecanoyl, iso-C16) in the cytoplasm. isohexadecanoyl-phosphatidylserine decarboxylase (EC 4.1.1.65), encoded by WP_005699795.1 or HMPREF1119_RS02985. MetaNetX MNXR28694.
- Glycerol 3-phosphate + fa11coa, Iso-C17:0 CoA Isoheptadecanoyl-CoA -> 1-isoheptadecanoyl-sn-glycerol 3-phosphate (15-methyl-hexadecanoyl, iso-C17) + CoA in the cytoplasm. isoheptadecanoyl-glycerol-3-phosphate O-acyltransferase (EC 2.3.1.15), encoded by WP_005697345.1 or HMPREF1119_RS03425 or (HMPREF1119_RS05380 and HMPREF1119_RS04725). MetaNetX MNXR28662.
- 1-isoheptadecanoyl-sn-glycerol 3-phosphate (15-methyl-hexadecanoyl, iso-C17) + fa11coa, Iso-C17:0 CoA Isoheptadecanoyl-CoA -> CoA + 1,2-diisoheptadecanoyl-sn-glycerol 3-phosphate (15-methyl-hexadecanoyl, iso-C17) in the cytoplasm. isoheptadecanoyl-1-acylglycerol-3-phosphate O-acyltransferase (EC 2.3.1.51), encoded by HMPREF1119_RS00855 or WP_005697324.1 or HMPREF1119_RS04670. MetaNetX MNXR28672.
- CTP + H+ + 1,2-diisoheptadecanoyl-sn-glycerol 3-phosphate (15-methyl-hexadecanoyl, iso-C17) -> CDP-1,2-diisoheptadecanoylglycerol (15-methyl-hexadecanoyl, iso-C17) + Diphosphate in the cytoplasm. isoheptadecanoyl-phosphatidate cytidylyltransferase (EC 2.7.7.41), encoded by HMPREF1119_RS00850 or HMPREF1119_RS02845 or WP_032804016.1 or WP_005699770.1. MetaNetX MNXR80501.
- CDP-1,2-diisoheptadecanoylglycerol (15-methyl-hexadecanoyl, iso-C17) + Glycerol 3-phosphate -> CMP + H+ + Phosphatidylglycerophosphate (15-methyl-hexadecanoyl, iso-C17) in the cytoplasm. isoheptadecanoyl-CDPdiacylglycerolsn-glycerol-3-phosphate 3-phosphatidyltransferase (EC 2.7.8.5), encoded by HMPREF1119_RS00860 or pgsA or HMPREF1119_RS02085. MetaNetX MNXR28716.
- H2O + Phosphatidylglycerophosphate (15-methyl-hexadecanoyl, iso-C17) -> Phosphatidylglycerol (15-methyl-hexadecanoyl, iso-C17) + phosphate in the cytoplasm. isoheptadecanoyl-Phosphatidylglycerophosphate phosphohydrolase (EC 3.1.3.27), encoded by WP_005699029.1 or HMPREF1119_RS07425 or HMPREF1119_RS02220. MetaNetX MNXR28722.
- CDP-1,2-diisoheptadecanoylglycerol (15-methyl-hexadecanoyl, iso-C17) + L-serine -> CMP + H+ + Phosphatidylserine (15-methyl-hexadecanoyl, iso-C17) in the cytoplasm. isoheptadecanoyl-CDPdiacylglycerol-serine O-phosphatidyltransferase (EC 2.7.8.8), encoded by HMPREF1119_RS02980. MetaNetX MNXR28683.
- H+ + Phosphatidylserine (15-methyl-hexadecanoyl, iso-C17) -> CO2 + Phosphatidylethanolamine (15-methyl-hexadecanoyl, iso-C17) in the cytoplasm. isoheptadecanoyl-phosphatidylserine decarboxylase (EC 4.1.1.65), encoded by HMPREF1119_RS02985 or WP_005699795.1. MetaNetX MNXR28689.
- Glycerol 3-phosphate + NAD+ <-> Dihydroxyacetone phosphate + H+ + NADH in the cytoplasm. Glycerol-3-Phosphate Dehydrogenase (NAD) (EC 1.1.1.94), encoded by HMPREF1119_RS09025 or HMPREF1119_RS09025. MetaNetX MNXR2438.
- Glycerol 3-phosphate + NADP+ -> Dihydroxyacetone phosphate + H+ + NADPH in the cytoplasm. glycerol-3-phosphate dehydrogenase (NADP) (EC 1.1.1.94), encoded by HMPREF1119_RS09025 or HMPREF1119_RS09025. Rhea 11099; KEGG R00844; MetaNetX MNXR99877.
- Glycerol 3-phosphate + Ubiquinone-8 -> Dihydroxyacetone phosphate + Ubiquinol-8 in the cytoplasm. glycerol-3-phosphate dehydrogenase (ubiquinone-8) (EC 1.1.99.5), encoded by WP_005699302.1. MetaNetX MNXR69074.
- Glycerol 3-phosphate + Menaquinone 8 -> Dihydroxyacetone phosphate + Menaquinol 8 in the cytoplasm. glycerol-3-phosphate dehydrogenase (menaquinone-8) (EC 1.1.99.5), encoded by (HMPREF1119_RS00365 or WP_005697407.1) and HMPREF1119_RS00370. MetaNetX MNXR26706.
- 2-Demethylmenaquinone 8 + Glycerol 3-phosphate -> 2-Demethylmenaquinol 8 + Dihydroxyacetone phosphate in the cytoplasm. glycerol-3-phosphate dehydrogenase (demethylmenaquinone-8) (EC 1.1.99.5), encoded by HMPREF1119_RS00370 and (HMPREF1119_RS00365 or WP_005697407.1). MetaNetX MNXR69075.
- FAD + Glycerol 3-phosphate -> Dihydroxyacetone phosphate + FADH2 in the cytoplasm. glycerol 3 phosphate dehydrogenase FAD irreversible, encoded by HMPREF1119_RS00365 or WP_005697407.1 or HMPREF1119_RS00370 or WP_005699302.1.
- CDP-1,2-ditetradecanoylglycerol + L-serine -> CMP + H+ + phosphatidylserine (ditetradecanoyl, n-C14:0) in the cytoplasm. Phosphatidylserine syntase (n-C14:0) (EC 2.7.8.8), encoded by HMPREF1119_RS02980. MetaNetX MNXR69813.
- H+ + phosphatidylserine (ditetradecanoyl, n-C14:0) -> CO2 + phosphatidylethanolamine (ditetradecanoyl, n-C14:0) in the cytoplasm. Phosphatidylserine decarboxylase (n-C14:0) (EC 4.1.1.65), encoded by HMPREF1119_RS02985 or WP_005699795.1. MetaNetX MNXR69802.
- N-Acyl-L-amino acid + H2O <-> R total + H+ + L-2-Amino acid in the cytoplasm. N-Acyl-L-amino-acid amidohydrolase, encoded by WP_005699868.1.
- ATP + CoA + Pimelate -> AMP + Pimeloyl-CoA + Diphosphate in the cytoplasm. 6-carboxyhexanoate-CoA ligase (EC 6.2.1.14), no gene assigned. MetaNetX MNXR1141.
- 1,2-Diacyl-sn-glycerol (didodecanoyl, n-C12:0) + ATP -> ADP + H+ + 1,2-didodecanoyl-sn-glycerol 3-phosphate in the cytoplasm. diacylglycerol kinase (n-C12:0) (EC 2.7.1.107), encoded by WP_005698719.1 or WP_005699642.1 or HMPREF1119_RS05030. MetaNetX MNXR94179.
- 1,2-Diacyl-sn-glycerol (ditetradecanoyl, n-C14:0) + ATP -> ADP + H+ + 1,2-ditetradecanoyl-sn-glycerol 3-phosphate in the cytoplasm. diacylglycerol kinase (n-C14:0) (EC 2.7.1.107), encoded by WP_005699642.1 or HMPREF1119_RS05030 or WP_005698719.1. MetaNetX MNXR94180.
- 1,2-Diacyl-sn-glycerol (ditetradec-7-enoyl, n-C14:1) + ATP -> ADP + H+ + 1,2-ditetradec-7-enoyl-sn-glycerol 3-phosphate in the cytoplasm. diacylglycerol kinase (n-C14:1) (EC 2.7.1.107), encoded by WP_005699642.1 or HMPREF1119_RS05030 or WP_005698719.1. MetaNetX MNXR94181.
- 1,2-Diacyl-sn-glycerol (dihexadecanoyl, n-C16:0) + ATP -> ADP + H+ + 1,2-dihexadecanoyl-sn-glycerol 3-phosphate in the cytoplasm. diacylglycerol kinase (n-C16:0) (EC 2.7.1.107), encoded by WP_005699642.1 or HMPREF1119_RS05030 or WP_005698719.1. MetaNetX MNXR82117.
- 1,2-Diacyl-sn-glycerol (dihexadec-9-enoyl, n-C16:1) + ATP -> ADP + H+ + 1,2-dihexadec-9-enoyl-sn-glycerol 3-phosphate in the cytoplasm. diacylglycerol kinase (n-C16:1) (EC 2.7.1.107), encoded by WP_005698719.1 or WP_005699642.1 or HMPREF1119_RS05030. MetaNetX MNXR94182.
- 1,2-Diacyl-sn-glycerol (dioctadecanoyl, n-C18:0) + ATP -> ADP + H+ + 1,2-dioctadecanoyl-sn-glycerol 3-phosphate in the cytoplasm. diacylglycerol kinase (n-C18:0) (EC 2.7.1.107), encoded by WP_005698719.1 or WP_005699642.1 or HMPREF1119_RS05030. MetaNetX MNXR94183.
- 1,2-Diacyl-sn-glycerol (dioctadec-11-enoyl, n-C18:1) + ATP -> ADP + H+ + 1,2-dioctadec-11-enoyl-sn-glycerol 3-phosphate in the cytoplasm. diacylglycerol kinase (n-C18:1) (EC 2.7.1.107), encoded by WP_005699642.1 or HMPREF1119_RS05030 or WP_005698719.1. MetaNetX MNXR94184.
- sn-Glycero-3-phosphocholine + H2O -> Choline + Glycerol 3-phosphate + H+ in the cytoplasm. Glycerophosphodiester Phosphodiesterase (Glycerophosphocholine) (EC 3.1.4.2, 3.1.4.46), encoded by WP_005697412.1 or HMPREF1119_RS00380. Rhea 16064; KEGG R01030; MetaNetX MNXR100410.
- cholesterol + Phosphatidylcholine -> lysophosphatidylcholine + cholesterol ester in the cytoplasm. Phosphatidylcholine:Sterol O-Acyltransferase (EC 2.3.1.43), encoded by WP_005699436.1 or HMPREF1119_RS06800. Rhea 21207; KEGG R02114.
- 2-Acyl-Sn-Glycero-3-Phosphocholine <-> lysophosphatidylcholine in the cytoplasm. Lysolecithin 2,3-acylmutase, encoded by HMPREF1119_RS08130 or WP_005697496.1 or HMPREF1119_RS04575.
- 1,2-Dianteisoheptadecanoyl-sn-glycerol + ATP -> ADP + H+ + 1,2-dianteisoheptadecanoyl-sn-glycerol 3-phosphate (14-methyl-hexadecanoyl, anteiso-C17) in the cytoplasm. anteisoheptadecanoyl-Diacylglycerol kinase (EC 2.7.1.107), encoded by WP_005699642.1 or HMPREF1119_RS05030 or WP_005698719.1. MetaNetX MNXR28711.
- 1,2-Dianteisopentadecanoyl-sn-glycerol + ATP -> ADP + H+ + 1,2-dianteisopentadecanoyl-sn-glycerol 3-phosphate (12-methyl-tetradecanoyl, anteiso-C15) in the cytoplasm. anteisopentadecanoyl-Diacylglycerol kinase (EC 2.7.1.107), encoded by HMPREF1119_RS05030 or WP_005699642.1 or WP_005698719.1. MetaNetX MNXR28714.
- 1,2-Diisoheptadecanoyl-sn-glycerol + ATP -> ADP + H+ + 1,2-diisoheptadecanoyl-sn-glycerol 3-phosphate (15-methyl-hexadecanoyl, iso-C17) in the cytoplasm. isoheptadecanoyl-Diacylglycerol kinase (EC 2.7.1.107), encoded by WP_005698719.1 or HMPREF1119_RS05030 or WP_005699642.1. MetaNetX MNXR28710.
- 1,2-Diisohexadecanoyl-sn-glycerol + ATP -> ADP + H+ + 1,2-diisohexadecanoyl-sn-glycerol 3-phosphate (14-methyl-pentadecanoyl, iso-C16) in the cytoplasm. isohexadecanoyl-Diacylglycerol kinase (EC 2.7.1.107), encoded by HMPREF1119_RS05030 or WP_005699642.1 or WP_005698719.1. MetaNetX MNXR28715.
- 1,2-Diisopentadecanoyl-sn-glycerol + ATP -> ADP + H+ + 1,2-diisopentadecanoyl-sn-glycerol 3-phosphate (13-methyl-tetradecanoyl, iso-C15) in the cytoplasm. isopentadecanoyl-Diacylglycerol kinase (EC 2.7.1.107), encoded by WP_005699642.1 or HMPREF1119_RS05030 or WP_005698719.1. MetaNetX MNXR28713.
- 1,2-Diisotetradecanoyl-sn-glycerol + ATP -> ADP + H+ + 1,2-diisotetradecanoyl-sn-glycerol 3-phosphate (12-methyl-tridecanoyl, iso-C14) in the cytoplasm. isotetradecanoyl-Diacylglycerol kinase (EC 2.7.1.107), encoded by WP_005698719.1 or WP_005699642.1 or HMPREF1119_RS05030. MetaNetX MNXR28712.
- 1-Acyl-sn-glycero-3-phosphoethanolamine (n-C12:0) + H2O -> laurate + sn-Glycero-3-phosphoethanolamine + H+ in the cytoplasm. Lysophospholipase L1 (2-acylglycerophosphoethanolamine, n-C12:0) (EC 3.1.1.5), encoded by HMPREF1119_RS08890. MetaNetX MNXR94194.
- sn-Glycero-3-phosphoethanolamine + H2O -> Ethanolamine + Glycerol 3-phosphate + H+ in the cytoplasm. Glycerophosphodiester phosphodiesterase (Glycerophosphoethanolamine) (EC 3.1.4.46), encoded by WP_005697412.1 or HMPREF1119_RS00380. MetaNetX MNXR2803.
- 1-Acyl-sn-glycero-3-phosphoethanolamine (n-C14:0) + H2O -> sn-Glycero-3-phosphoethanolamine + H+ + tetradecanoate (n-C14:0) in the cytoplasm. Lysophospholipase L1 (2-acylglycerophosphoethanolamine, n-C14:0) (EC 3.1.1.5), encoded by HMPREF1119_RS08890. MetaNetX MNXR3277.
- 1-Acyl-sn-glycero-3-phosphoethanolamine (n-C14:1) + H2O -> sn-Glycero-3-phosphoethanolamine + H+ + tetradecenoate (n-C14:1) in the cytoplasm. Lysophospholipase L1 (2-acylglycerophosphoethanolamine, n-C14:1) (EC 3.1.1.5), encoded by HMPREF1119_RS08890. MetaNetX MNXR94195.
- 1-Acyl-sn-glycero-3-phosphoethanolamine (n-C16:0) + H2O -> sn-Glycero-3-phosphoethanolamine + H+ + Hexadecanoate (n-C16:0) in the cytoplasm. Lysophospholipase L1 (2-acylglycerophosphoethanolamine, n-C16:0) (EC 3.1.1.5), encoded by HMPREF1119_RS08890. MetaNetX MNXR3279.
- 1-Acyl-sn-glycero-3-phosphoethanolamine (n-C16:1) + H2O -> sn-Glycero-3-phosphoethanolamine + H+ + Hexadecenoate (n-C16:1) in the cytoplasm. Lysophospholipase L1 (2-acylglycerophosphoethanolamine, n-C16:1) (EC 3.1.1.5), encoded by HMPREF1119_RS08890. MetaNetX MNXR94196.
- 1-Acyl-sn-glycero-3-phosphoethanolamine (n-C18:0) + H2O -> sn-Glycero-3-phosphoethanolamine + H+ + octadecanoate (n-C18:0) in the cytoplasm. Lysophospholipase L1 (2-acylglycerophosphoethanolamine, n-C18:0) (EC 3.1.1.5), encoded by HMPREF1119_RS08890. MetaNetX MNXR80382.
- 1-Acyl-sn-glycero-3-phosphoethanolamine (n-C18:1) + H2O -> sn-Glycero-3-phosphoethanolamine + H+ + octadecenoate (n-C18:1) in the cytoplasm. Lysophospholipase L1 (2-acylglycerophosphoethanolamine, n-C18:1) (EC 3.1.1.5), encoded by HMPREF1119_RS08890. MetaNetX MNXR80383.
- 1-Acyl-sn-glycero-3-phosphoglycerol (n-C12:0) + H2O -> laurate + Glycerophosphoglycerol + H+ in the cytoplasm. Lysophospholipase L1 (2-acylglycerophosphoglycerol, n-C12:0) (EC 3.1.1.5), encoded by HMPREF1119_RS08890. MetaNetX MNXR94197.
- Glycerophosphoglycerol + H2O -> Glycerol 3-phosphate + Glycerol + H+ in the cytoplasm. Glycerophosphodiester phosphodiesterase (Glycerophosphoglycerol) (EC 3.1.4.46), encoded by WP_005697412.1 or HMPREF1119_RS00380. MetaNetX MNXR69183.
- 1-Acyl-sn-glycero-3-phosphoglycerol (n-C14:0) + H2O -> Glycerophosphoglycerol + H+ + tetradecanoate (n-C14:0) in the cytoplasm. Lysophospholipase L1 (2-acylglycerophosphoglycerol, n-C14:0) (EC 3.1.1.5), encoded by HMPREF1119_RS08890. MetaNetX MNXR94198.
- 1-Acyl-sn-glycero-3-phosphoglycerol (n-C14:1) + H2O -> Glycerophosphoglycerol + H+ + tetradecenoate (n-C14:1) in the cytoplasm. Lysophospholipase L1 (2-acylglycerophosphoglycerol, n-C14:1) (EC 3.1.1.5), encoded by HMPREF1119_RS08890. MetaNetX MNXR94199.
- 1-Acyl-sn-glycero-3-phosphoglycerol (n-C16:0) + H2O -> Glycerophosphoglycerol + H+ + Hexadecanoate (n-C16:0) in the cytoplasm. Lysophospholipase L1 (2-acylglycerophosphoglycerol, n-C16:0) (EC 3.1.1.5), encoded by HMPREF1119_RS08890. MetaNetX MNXR94200.
- 1-Acyl-sn-glycero-3-phosphoglycerol (n-C16:1) + H2O -> Glycerophosphoglycerol + H+ + Hexadecenoate (n-C16:1) in the cytoplasm. Lysophospholipase L1 (2-acylglycerophosphoglycerol, n-C16:1) (EC 3.1.1.5), encoded by HMPREF1119_RS08890. MetaNetX MNXR94201.
- 1-Acyl-sn-glycero-3-phosphoglycerol (n-C18:0) + H2O -> Glycerophosphoglycerol + H+ + octadecanoate (n-C18:0) in the cytoplasm. Lysophospholipase L1 (2-acylglycerophosphoglycerol, n-C18:0) (EC 3.1.1.5), encoded by HMPREF1119_RS08890. MetaNetX MNXR94202.
- 1-Acyl-sn-glycero-3-phosphoglycerol (n-C18:1) + H2O -> Glycerophosphoglycerol + H+ + octadecenoate (n-C18:1) in the cytoplasm. Lysophospholipase L1 (2-acylglycerophosphoglycerol, n-C18:1) (EC 3.1.1.5), encoded by HMPREF1119_RS08890. MetaNetX MNXR69346.
- 2-dodecanoyl-sn-glycerol 3-phosphate + H2O -> laurate + Glycerol 3-phosphate + 2 H+ in the cytoplasm. Lysophospholipase L2 (2-acylglycerophosphotidate, n-C12:0) (EC 3.1.1.5), encoded by HMPREF1119_RS08890. MetaNetX MNXR69347.
- 2-tetradecanoyl-sn-glycerol 3-phosphate + H2O -> Glycerol 3-phosphate + 2 H+ + tetradecanoate (n-C14:0) in the cytoplasm. Lysophospholipase L2 (2-acylglycerophosphotidate, n-C14:0) (EC 3.1.1.5), encoded by HMPREF1119_RS08890. MetaNetX MNXR69348.
- 2-tetradec-7-enoyl-sn-glycerol 3-phosphate + H2O -> Glycerol 3-phosphate + 2 H+ + tetradecenoate (n-C14:1) in the cytoplasm. Lysophospholipase L2 (2-acylglycerophosphotidate, n-C14:1) (EC 3.1.1.5), encoded by HMPREF1119_RS08890. MetaNetX MNXR69349.
- 2-hexadecanoyl-sn-glycerol 3-phosphate + H2O -> Glycerol 3-phosphate + 2 H+ + Hexadecanoate (n-C16:0) in the cytoplasm. Lysophospholipase L2 (2-acylglycerophosphotidate, n-C16:0) (EC 3.1.1.5), encoded by HMPREF1119_RS08890. MetaNetX MNXR83224.
- 2-hexadec-9-enoyl-sn-glycerol 3-phosphate + H2O -> Glycerol 3-phosphate + 2 H+ + Hexadecenoate (n-C16:1) in the cytoplasm. Lysophospholipase L2 (2-acylglycerophosphotidate, n-C16:1) (EC 3.1.1.5), encoded by HMPREF1119_RS08890. MetaNetX MNXR80385.
- 2-octadecanoyl-sn-glycerol 3-phosphate + H2O -> Glycerol 3-phosphate + 2 H+ + octadecanoate (n-C18:0) in the cytoplasm. Lysophospholipase L2 (2-acylglycerophosphotidate, n-C18:0) (EC 3.1.1.5), encoded by HMPREF1119_RS08890. MetaNetX MNXR83225.
- 2-octadec-11-enoyl-sn-glycerol 3-phosphate + H2O -> Glycerol 3-phosphate + 2 H+ + octadecenoate (n-C18:1) in the cytoplasm. Lysophospholipase L2 (2-acylglycerophosphotidate, n-C18:1) (EC 3.1.1.5), encoded by HMPREF1119_RS08890. MetaNetX MNXR69352.
- 2-Acyl-sn-glycero-3-phosphoethanolamine (n-C12:0) + H2O -> laurate + sn-Glycero-3-phosphoethanolamine + H+ in the cytoplasm. Lysophospholipase L2 (2-acylglycerophosphoethanolamine, n-C12:0) (EC 3.1.1.5), encoded by HMPREF1119_RS08890. MetaNetX MNXR94217.
- 2-Acyl-sn-glycero-3-phosphoethanolamine (n-C14:0) + H2O -> sn-Glycero-3-phosphoethanolamine + H+ + tetradecanoate (n-C14:0) in the cytoplasm. Lysophospholipase L2 (2-acylglycerophosphoethanolamine, n-C14:0) (EC 3.1.1.5), encoded by HMPREF1119_RS08890. MetaNetX MNXR3312.
- 2-Acyl-sn-glycero-3-phosphoethanolamine (n-C14:1) + H2O -> sn-Glycero-3-phosphoethanolamine + H+ + tetradecenoate (n-C14:1) in the cytoplasm. Lysophospholipase L2 (2-acylglycerophosphoethanolamine, n-C14:1) (EC 3.1.1.5), encoded by HMPREF1119_RS08890. MetaNetX MNXR94218.
- 2-Acyl-sn-glycero-3-phosphoethanolamine (n-C16:0) + H2O -> sn-Glycero-3-phosphoethanolamine + H+ + Hexadecanoate (n-C16:0) in the cytoplasm. Lysophospholipase L2 (2-acylglycerophosphoethanolamine, n-C16:0) (EC 3.1.1.5), encoded by HMPREF1119_RS08890. MetaNetX MNXR69370.
- 2-Acyl-sn-glycero-3-phosphoethanolamine (n-C16:1) + H2O -> sn-Glycero-3-phosphoethanolamine + H+ + Hexadecenoate (n-C16:1) in the cytoplasm. Lysophospholipase L2 (2-acylglycerophosphoethanolamine, n-C16:1) (EC 3.1.1.5), encoded by HMPREF1119_RS08890. MetaNetX MNXR94219.
- 2-Acyl-sn-glycero-3-phosphoethanolamine (n-C18:0) + H2O -> sn-Glycero-3-phosphoethanolamine + H+ + octadecanoate (n-C18:0) in the cytoplasm. Lysophospholipase L2 (2-acylglycerophosphoethanolamine, n-C18:0) (EC 3.1.1.5), encoded by HMPREF1119_RS08890. MetaNetX MNXR69371.
- 2-Acyl-sn-glycero-3-phosphoethanolamine (n-C18:1) + H2O -> sn-Glycero-3-phosphoethanolamine + H+ + octadecenoate (n-C18:1) in the cytoplasm. Lysophospholipase L2 (2-acylglycerophosphoethanolamine, n-C18:1) (EC 3.1.1.5), encoded by HMPREF1119_RS08890. MetaNetX MNXR94220.
- 2-Acyl-sn-glycero-3-phosphoglycerol (n-C12:0) + H2O -> laurate + Glycerophosphoglycerol + H+ in the cytoplasm. Lysophospholipase L2 (2-acylglycerophosphoglycerol, n-C12:0) (EC 3.1.1.5), encoded by HMPREF1119_RS08890. MetaNetX MNXR94221.
- 2-Acyl-sn-glycero-3-phosphoglycerol (n-C14:0) + H2O -> Glycerophosphoglycerol + H+ + tetradecanoate (n-C14:0) in the cytoplasm. Lysophospholipase L2 (2-acylglycerophosphoglycerol, n-C14:0) (EC 3.1.1.5), encoded by HMPREF1119_RS08890. MetaNetX MNXR94222.
- 2-Acyl-sn-glycero-3-phosphoglycerol (n-C14:1) + H2O -> Glycerophosphoglycerol + H+ + tetradecenoate (n-C14:1) in the cytoplasm. Lysophospholipase L2 (2-acylglycerophosphoglycerol, n-C14:1) (EC 3.1.1.5), encoded by HMPREF1119_RS08890. MetaNetX MNXR94223.
- 2-Acyl-sn-glycero-3-phosphoglycerol (n-C16:0) + H2O -> Glycerophosphoglycerol + H+ + Hexadecanoate (n-C16:0) in the cytoplasm. Lysophospholipase L2 (2-acylglycerophosphoglycerol, n-C16:0) (EC 3.1.1.5), encoded by HMPREF1119_RS08890. MetaNetX MNXR94224.
- 2-Acyl-sn-glycero-3-phosphoglycerol (n-C16:1) + H2O -> Glycerophosphoglycerol + H+ + Hexadecenoate (n-C16:1) in the cytoplasm. Lysophospholipase L2 (2-acylglycerophosphoglycerol, n-C16:1) (EC 3.1.1.5), encoded by HMPREF1119_RS08890. MetaNetX MNXR94225.
- 2-Acyl-sn-glycero-3-phosphoglycerol (n-C18:0) + H2O -> Glycerophosphoglycerol + H+ + octadecanoate (n-C18:0) in the cytoplasm. Lysophospholipase L2 (2-acylglycerophosphoglycerol, n-C18:0) (EC 3.1.1.5), encoded by HMPREF1119_RS08890. MetaNetX MNXR94226.
- 2-Acyl-sn-glycero-3-phosphoglycerol (n-C18:1) + H2O -> Glycerophosphoglycerol + H+ + octadecenoate (n-C18:1) in the cytoplasm. Lysophospholipase L2 (2-acylglycerophosphoglycerol, n-C18:1) (EC 3.1.1.5), encoded by HMPREF1119_RS08890. MetaNetX MNXR94227.
- N-methylethanolaminium phosphate(1-) + CTP + H+ <-> CDP-N-methylethanolamine + Diphosphate in the cytoplasm. CTP:N-methylethanolamine-phosphate cytidylyltransferase, encoded by HMPREF1119_RS05090 or WP_005698061.1 or WP_005698897.1 or HMPREF1119_RS04030.
- H2O + Serine phosphoethanolamine <-> O-phosphonatoethanaminium(1-) + H+ + L-serine in the cytoplasm. Serine-phosphoethanolamine ethanolaminephosphohydrolase, encoded by HMPREF1119_RS09800.

Subsystem: Glycerophospholipid metabolism